# Lipoic acid metabolism - Rhizobium bangladeshense
KEGG pathway rban00785
Organism: Rhizobium bangladeshense (Prokaryotes > Bacteria > Alphaproteobacteria > Rhizobium)
Derived from the reference map by orthology, which does not show that the pathway is active here.
Only part of this genome's gene assignments is listed here.
Class: Metabolism > Metabolism of cofactors and vitamins

Pyruvate oxidation, pyruvate => acetyl-CoA (module M00307, complete in this genome)
1) Pyruvate + Thiamin diphosphate => 2-(alpha-Hydroxyethyl)thiamine diphosphate. Pyruvate + Thiamin diphosphate <=> 2-(alpha-Hydroxyethyl)thiamine diphosphate + CO2 (R00014, EC 1.2.4.1). Catalysed by pyruvate dehydrogenase E1 component subunit alpha: pdhA (J2J98_10005); pyruvate dehydrogenase E1 component subunit beta: J2J98_10010.
2) 2-(alpha-Hydroxyethyl)thiamine diphosphate + Enzyme N6-(lipoyl)lysine <=> [Dihydrolipoyllysine-residue acetyltransferase] S-acetyldihydrolipoyllysine + Thiamin diphosphate (R03270, EC 1.2.4.1). Catalysed by pyruvate dehydrogenase E1 component subunit alpha: pdhA; pyruvate dehydrogenase E1 component subunit beta: J2J98_10010.
3) [Dihydrolipoyllysine-residue acetyltransferase] S-acetyldihydrolipoyllysine => Acetyl-CoA + Enzyme N6-(dihydrolipoyl)lysine. Acetyl-CoA + Enzyme N6-(dihydrolipoyl)lysine <=> CoA + [Dihydrolipoyllysine-residue acetyltransferase] S-acetyldihydrolipoyllysine (R02569, EC 2.3.1.12). Catalysed by pyruvate dehydrogenase E2 component (dihydrolipoyllysine-residue acetyltransferase): J2J98_10015.
  Alternative to steps 1-3: Pyruvate => Acetyl-CoA. Pyruvate + CoA + NAD+ <=> Acetyl-CoA + CO2 + NADH + H+ (R00209, EC 1.2.1.104). Catalysed by pyruvate dehydrogenase E1 component subunit alpha: pdhA; pyruvate dehydrogenase E1 component subunit beta: J2J98_10010; dihydrolipoyl dehydrogenase: lpdA (J2J98_10030), J2J98_19765, lpdA (J2J98_28105); pyruvate dehydrogenase E2 component (dihydrolipoyllysine-residue acetyltransferase): J2J98_10015.
4) Enzyme N6-(dihydrolipoyl)lysine <=> Enzyme N6-(lipoyl)lysine. Enzyme N6-(dihydrolipoyl)lysine + NAD+ <=> Enzyme N6-(lipoyl)lysine + NADH + H+ (R07618, EC 1.8.1.4). Catalysed by dihydrolipoyl dehydrogenase: lpdA, J2J98_19765.

Lipoic acid biosynthesis, plants and bacteria, octanoyl-ACP => dihydrolipoyl-E2/H (module M00881, complete in this genome)
1) Octanoyl-[acp] => [Lipoyl-carrier protein E2]-N6-octanoyl-L-lysine. Octanoyl-[acp] + Lipoyl-carrier protein E2 <=> [Lipoyl-carrier protein E2]-N6-octanoyl-L-lysine + Acyl-carrier protein (R12427, EC 2.3.1.181). Catalysed by lipoyl(octanoyl) transferase: lipB (J2J98_11160).
2) [Lipoyl-carrier protein E2]-N6-octanoyl-L-lysine => Enzyme N6-(dihydrolipoyl)lysine. [Lipoyl-carrier protein E2]-N6-octanoyl-L-lysine + [Fe-S] cluster scaffold protein carrying a [4Fe-4S]2+ cluster + 2 S-Adenosyl-L-methionine + 2 Reduced [2Fe-2S] ferredoxin + 8 H+ <=> Enzyme N6-(dihydrolipoyl)lysine + [Fe-S] cluster scaffold protein + 2 Hydrogen sulfide + 4 Fe2+ + 2 L-Methionine + 2 5'-Deoxyadenosine + 2 Oxidized [2Fe-2S] ferredoxin (R12423, EC 2.8.1.8). Catalysed by lipoyl synthase: lipA (J2J98_10045).
3) From the substrate of step 1: Octanoyl-[acp] => [Glycine cleavage system H]-N6-octanoyl-L-lysine. Octanoyl-[acp] + Glycine cleavage system H <=> [Glycine cleavage system H]-N6-octanoyl-L-lysine + Acyl-carrier protein (R12428, EC 2.3.1.181). Catalysed by lipoyl(octanoyl) transferase: lipB.
4) [Glycine cleavage system H]-N6-octanoyl-L-lysine => Dihydrolipoylprotein. [Glycine cleavage system H]-N6-octanoyl-L-lysine + [Fe-S] cluster scaffold protein carrying a [4Fe-4S]2+ cluster + 2 S-Adenosyl-L-methionine + 2 Reduced [2Fe-2S] ferredoxin + 8 H+ <=> Dihydrolipoylprotein + [Fe-S] cluster scaffold protein + 2 Hydrogen sulfide + 4 Fe2+ + 2 L-Methionine + 2 5'-Deoxyadenosine + 2 Oxidized [2Fe-2S] ferredoxin (R12424, EC 2.8.1.8). Catalysed by lipoyl synthase: lipA.

Glycine cleavage system (module M00621, complete in this genome)
1) Glycine + Lipoylprotein <=> [Protein]-S8-aminomethyldihydrolipoyllysine + CO2 (R03425, EC 1.4.4.2). Catalysed by glycine cleavage system P protein (glycine dehydrogenase): gcvP (J2J98_11260).
2) [Protein]-S8-aminomethyldihydrolipoyllysine + Tetrahydrofolate <=> Dihydrolipoylprotein + 5,10-Methylenetetrahydrofolate + Ammonia (R04125, EC 2.1.2.10). Catalysed by glycine cleavage system T protein (aminomethyltransferase): gcvT (J2J98_11250), J2J98_25820, J2J98_25865.
3) Dihydrolipoylprotein <=> Lipoylprotein. Dihydrolipoylprotein + NAD+ <=> Lipoylprotein + NADH + H+ (R03815, EC 1.8.1.4). Catalysed by dihydrolipoyl dehydrogenase: lpdA, J2J98_19765.
4) From the substrate of step 2: Glycine + Tetrahydrofolate => Ammonia + 5,10-Methylenetetrahydrofolate. Glycine + Tetrahydrofolate + NAD+ <=> 5,10-Methylenetetrahydrofolate + Ammonia + CO2 + NADH + H+ (R01221, EC 1.4.1.27). Catalysed by glycine cleavage system P protein (glycine dehydrogenase): gcvP; dihydrolipoyl dehydrogenase: lpdA, J2J98_19765; glycine cleavage system T protein (aminomethyltransferase): gcvT, J2J98_25820, J2J98_25865; glycine cleavage system H protein: gcvH (J2J98_11255).

Further reactions
  Links Enzyme N6-(dihydrolipoyl)lysine + 2-Methylpropanoyl-CoA and [Dihydrolipoyllysine-residue (2-methylpropanoyl)transferase] S-(2-methylpropanoyl)dihydrolipoyllysine. 2-Methylpropanoyl-CoA + Enzyme N6-(dihydrolipoyl)lysine <=> CoA + [Dihydrolipoyllysine-residue (2-methylpropanoyl)transferase] S-(2-methylpropanoyl)dihydrolipoyllysine (R02662, EC 2.3.1.168). Catalysed by 2-oxoisovalerate dehydrogenase E2 component (dihydrolipoyl transacylase): J2J98_28100.
  Links Enzyme N6-(dihydrolipoyl)lysine + (S)-2-Methylbutanoyl-CoA and [Dihydrolipoyllysine-residue (2-methylpropanoyl)transferase] S-(2-methylbutanoyl)dihydrolipoyllysine. (S)-2-Methylbutanoyl-CoA + Enzyme N6-(dihydrolipoyl)lysine <=> CoA + [Dihydrolipoyllysine-residue (2-methylpropanoyl)transferase] S-(2-methylbutanoyl)dihydrolipoyllysine (R03174, EC 2.3.1.168). Catalysed by 2-oxoisovalerate dehydrogenase E2 component (dihydrolipoyl transacylase): J2J98_28100.
  Links Enzyme N6-(dihydrolipoyl)lysine + 3-Methylbutanoyl-CoA and [Dihydrolipoyllysine-residue (2-methylpropanoyl)transferase] S-(3-methylbutanoyl)dihydrolipoyllysine. 3-Methylbutanoyl-CoA + Enzyme N6-(dihydrolipoyl)lysine <=> CoA + [Dihydrolipoyllysine-residue (2-methylpropanoyl)transferase] S-(3-methylbutanoyl)dihydrolipoyllysine (R04097, EC 2.3.1.168). Catalysed by 2-oxoisovalerate dehydrogenase E2 component (dihydrolipoyl transacylase): J2J98_28100.
  2-Oxoglutarate + Thiamin diphosphate => 3-Carboxy-1-hydroxypropyl-ThPP. 2-Oxoglutarate + Thiamin diphosphate <=> 3-Carboxy-1-hydroxypropyl-ThPP + CO2 (R00621, EC 1.2.4.2). Catalysed by 2-oxoglutarate dehydrogenase E1 component: J2J98_19795.
  3-Carboxy-1-hydroxypropyl-ThPP + Enzyme N6-(lipoyl)lysine <=> [Dihydrolipoyllysine-residue succinyltransferase] S-succinyldihydrolipoyllysine + Thiamin diphosphate (R03316, EC 1.2.4.2). Catalysed by 2-oxoglutarate dehydrogenase E1 component: J2J98_19795.
  Links Thiamin diphosphate + 3-Methyl-2-oxobutanoic acid and 2-Methyl-1-hydroxypropyl-ThPP. 3-Methyl-2-oxobutanoic acid + Thiamin diphosphate <=> 2-Methyl-1-hydroxypropyl-ThPP + CO2 (R07599, EC 1.2.4.4). Catalysed by 2-oxoisovalerate dehydrogenase E1 component subunit alpha: J2J98_28090; 2-oxoisovalerate dehydrogenase E1 component subunit beta: J2J98_28095.
  Links 2-Methyl-1-hydroxypropyl-ThPP + Enzyme N6-(lipoyl)lysine and Thiamin diphosphate + [Dihydrolipoyllysine-residue (2-methylpropanoyl)transferase] S-(2-methylpropanoyl)dihydrolipoyllysine. 2-Methyl-1-hydroxypropyl-ThPP + Enzyme N6-(lipoyl)lysine <=> [Dihydrolipoyllysine-residue (2-methylpropanoyl)transferase] S-(2-methylpropanoyl)dihydrolipoyllysine + Thiamin diphosphate (R07600, EC 1.2.4.4). Catalysed by 2-oxoisovalerate dehydrogenase E1 component subunit alpha: J2J98_28090; 2-oxoisovalerate dehydrogenase E1 component subunit beta: J2J98_28095.
  Links Thiamin diphosphate + 4-Methyl-2-oxopentanoate and 3-Methyl-1-hydroxybutyl-ThPP. 4-Methyl-2-oxopentanoate + Thiamin diphosphate <=> 3-Methyl-1-hydroxybutyl-ThPP + CO2 (R07601, EC 1.2.4.4). Catalysed by 2-oxoisovalerate dehydrogenase E1 component subunit alpha: J2J98_28090; 2-oxoisovalerate dehydrogenase E1 component subunit beta: J2J98_28095.
  Links 3-Methyl-1-hydroxybutyl-ThPP + Enzyme N6-(lipoyl)lysine and Thiamin diphosphate + [Dihydrolipoyllysine-residue (2-methylpropanoyl)transferase] S-(3-methylbutanoyl)dihydrolipoyllysine. 3-Methyl-1-hydroxybutyl-ThPP + Enzyme N6-(lipoyl)lysine <=> [Dihydrolipoyllysine-residue (2-methylpropanoyl)transferase] S-(3-methylbutanoyl)dihydrolipoyllysine + Thiamin diphosphate (R07602, EC 1.2.4.4). Catalysed by 2-oxoisovalerate dehydrogenase E1 component subunit alpha: J2J98_28090; 2-oxoisovalerate dehydrogenase E1 component subunit beta: J2J98_28095.
  Links Thiamin diphosphate + (S)-3-Methyl-2-oxopentanoic acid and 2-Methyl-1-hydroxybutyl-ThPP. (S)-3-Methyl-2-oxopentanoic acid + Thiamin diphosphate <=> 2-Methyl-1-hydroxybutyl-ThPP + CO2 (R07603, EC 1.2.4.4). Catalysed by 2-oxoisovalerate dehydrogenase E1 component subunit alpha: J2J98_28090; 2-oxoisovalerate dehydrogenase E1 component subunit beta: J2J98_28095.
  Links 2-Methyl-1-hydroxybutyl-ThPP + Enzyme N6-(lipoyl)lysine and Thiamin diphosphate + [Dihydrolipoyllysine-residue (2-methylpropanoyl)transferase] S-(2-methylbutanoyl)dihydrolipoyllysine. 2-Methyl-1-hydroxybutyl-ThPP + Enzyme N6-(lipoyl)lysine <=> [Dihydrolipoyllysine-residue (2-methylpropanoyl)transferase] S-(2-methylbutanoyl)dihydrolipoyllysine + Thiamin diphosphate (R07604, EC 1.2.4.4). Catalysed by 2-oxoisovalerate dehydrogenase E1 component subunit alpha: J2J98_28090; 2-oxoisovalerate dehydrogenase E1 component subunit beta: J2J98_28095.
  [Dihydrolipoyllysine-residue succinyltransferase] S-glutaryldihydrolipoyllysine => Enzyme N6-(dihydrolipoyl)lysine + Glutaryl-CoA. Glutaryl-CoA + Enzyme N6-(dihydrolipoyl)lysine <=> CoA + [Dihydrolipoyllysine-residue succinyltransferase] S-glutaryldihydrolipoyllysine (R02571, EC 2.3.1.61). Catalysed by 2-oxoglutarate dehydrogenase E2 component (dihydrolipoamide succinyltransferase): odhB (J2J98_19785).
  [Dihydrolipoyllysine-residue succinyltransferase] S-succinyldihydrolipoyllysine => Succinyl-CoA + Enzyme N6-(dihydrolipoyl)lysine. Succinyl-CoA + Enzyme N6-(dihydrolipoyl)lysine <=> CoA + [Dihydrolipoyllysine-residue succinyltransferase] S-succinyldihydrolipoyllysine (R02570, EC 2.3.1.61). Catalysed by 2-oxoglutarate dehydrogenase E2 component (dihydrolipoamide succinyltransferase): odhB.

Modules complete in this genome
  Glycine cleavage system (M00621)
  Pyruvate oxidation, pyruvate => acetyl-CoA (M00307)
  Lipoic acid biosynthesis, plants and bacteria, octanoyl-ACP => dihydrolipoyl-E2/H (M00881)
